# Coronavirus disease - COVID-19 - Orcinus orca (killer whale)
KEGG pathway oor05171
Organism: Orcinus orca (killer whale) (Eukaryotes > Animals > Mammals > Artiodactyla)
The steps and any description are KEGG's general ones. This genome's genes are matched to them by orthology.
Class: Human Diseases > Infectious disease: viral

Interactions and regulation (reference wiring, genes placed by orthology):
- Angiotensin II activates AGTR1.
- ACE2 has lost its interaction with Angiotensin (1-7).
- Angiotensin (1-7) has lost its interaction with MAS1.
- CYBB activates Superoxide/Hydrogen peroxide.
- Superoxide/Hydrogen peroxide activates NFKB1/RELA.
- NFKB1/RELA induces expression of TNF, IL6, IL1B, IL12A/IL12B, 101270746 [MMP3], MMP1, 101289706 [CCL2] and CXCL8.
- TNF activates TNFRSF1A.
- TNFRSF1A indirectly activates NFKBIA/NFKBIB.
- HBEGF activates EGFR.
- ADAM17 activates TNF, HBEGF and IL6R.
- RNA has lost its interaction with the complex of RPS2 group (RPS2, RPS3, RPS3A, RPS4X, RPS5, RPS6, RPS7, RPS8, RPS9, RPS10, RPS11, RPS13, RPS14, RPS15, RPS15A, RPS16, RPS17, RPS18, RPS19, RPS20, RPS21, RPS23, RPS24, RPS25, RPS26, RPS27, RPS27L, RPS27A, RPS28, RPS29, FAU, RPSA, 101273620 [RP-S2e], 101281852 [RP-S2e], 101288857 [RP-S3Ae], 101282327 [RP-S4e], 101285569 [RP-S4e], 101273065 [RP-S5e], 101273702 [RP-S6e], 101274788 [RP-S6e], 117196421 [RP-S6e], 101273646 [RP-S7e], 117197257 [RP-S11e], 101275074 [RP-S12e], 101283090 [RP-S12e], 101283551 [RP-S12e], 117196858 [RP-S12e], 101275278 [RP-S14e], 101283042 [RP-S15e], 101269853 [RP-S15Ae], 101273532 [RP-S15Ae], 101274007 [RP-S15Ae], 105748805 [RP-S20e], 101269688 [RP-S21e], 101280782 [RP-S21e], 101271790 [RP-S23e], 101274945 [RP-S23e], 101274912 [RP-S26e], 101276214 [RP-S26e], 101282390 [RP-S26e], 101284940 [RP-S26e], 101286254 [RP-S26e], 101289015 [RP-S26e], 105747913 [RP-S26e], 105747943 [RP-S26e], 117196129 [RP-S26e], 101272034 [RP-S27e], 101276149 [RP-S27e], 101280446 [RP-S27e], 101280532 [RP-S27e], 101282095 [RP-S27e], 101284565 [RP-S27e], 101286865 [RP-S27e], 101288767 [RP-S27e], 105747832 [RP-S27e], 105748301 [RP-S27e], 105748434 [RP-S27e], 117196528 [RP-S27e], 101271253 [RP-S27Ae], 101283555 [RP-S27Ae], 101288223 [RP-S27Ae], 105748220 [RP-S27Ae], 117200120 [RP-S29e], 101271350 [RP-S30e], 101273879 [RP-S30e], 125960985 [RP-S30e], 101269930 [RP-SAe], 101270858 [RP-SAe]) + RPL3L group (RPL3L, RPL3, RPL4, RPL5, RPL6, RPL7, RPL7A, RPL8, RPL9, RPL10, RPL10L, RPL10A, RPL11, RPL12, RPL13, RPL13A, RPL14, RPL15, RPL17, RPL18, RPL18A, RPL19, RPL21, RPL22L1, RPL22, RPL23, RPL23A, RPL24, RSL24D1, RPL26, RPL26L1, RPL27, RPL27A, RPL28, RPL29, RPL30, RPL31, RPL32, RPL34, RPL35, RPL35A, RPL36, RPL37, RPL37A, RPL38, RPL39, UBA52, RPL36AL, RPL36A, RPLP0, RPLP1, RPLP2, 101284006 [RP-L3e], 101286964 [RP-L5e], 101278422 [RP-L6e], 101283298 [RP-L6e], 101288142 [RP-L9e], 101277521 [RP-L10e], 101288454 [RP-L10e], 105748063 [RP-L10e], 105748754 [RP-L10e], 101286525 [RP-L11e], 101279976 [RP-L12e], 125961496 [RP-L12e], 101287169 [RP-L13e], 101273346 [RP-L13Ae], 101277386 [RP-L13Ae], 101278065 [RP-L15e], 101281408 [RP-L15e], 101271715 [RP-L17e], 101278891 [RP-L17e], 105748455 [RP-L17e], 117202613 [RP-L17e], 101290477 [RP-L18Ae], 101289675 [RP-L19e], 101275886 [RP-L21e], 101277385 [RP-L21e], 101278229 [RP-L21e], 101283318 [RP-L21e], 101284064 [RP-L21e], 101286944 [RP-L21e], 101287637 [RP-L21e], 105748460 [RP-L21e], 117196368 [RP-L21e], 101273766 [RP-L22e], 101282648 [RP-L22e], 125960363 [RP-L22e], 125960364 [RP-L22e], 125960475 [RP-L22e], 125962191 [RP-L22e], 125964848 [RP-L22e], 125964849 [RP-L22e], 101270345 [RP-L23e], 101272893 [RP-L23e], 101279666 [RP-L23e], 101275199 [RP-L23Ae], 101275827 [RP-L23Ae], 101282074 [RP-L23Ae], 101282379 [RP-L27e], 101270908 [RP-L27Ae], 101282941 [RP-L27Ae], 101285060 [RP-L28e], 105747778 [RP-L28e], 101287381 [RP-L30e], 117197044 [RP-L30e], 101290364 [RP-L31e], 117198673 [RP-L31e], 117200923 [RP-L31e], 117203706 [RP-L31e], 101275959 [RP-L32e], 105748126 [RP-L32e], 105748719 [RP-L32e], 101271068 [RP-L34e], 101272611 [RP-L34e], 117203583 [RP-L34e], 105747918 [RP-L35e], 101273066 [RP-L35Ae], 101274196 [RP-L35Ae], 101274725 [RP-L35Ae], 101279246 [RP-L35Ae], 101286895 [RP-L35Ae], 101289886 [RP-L35Ae], 117203077 [RP-L35Ae], 101276957 [RP-L36e], 101289533 [RP-L36e], 117203659 [RP-L37e], 117203988 [RP-L37e], 101269860 [RP-L37Ae], 101279336 [RP-L37Ae], 117197727 [RP-L37Ae], 105747848 [RP-L39e], 105748534 [RP-L39e], 105748762 [RP-L39e], 117200583 [RP-L39e], 101278350 [RP-L44e], 101278748 [RP-L44e], 101281452 [RP-L44e], 105748917 [RP-L44e], 125960855 [RP-L44e], 101270958 [RP-LP1], 101273308 [RP-LP1], 101273469 [RP-LP1], 101279876 [RP-LP1], 101282644 [RP-LP1], 101286711 [RP-LP1], 101289445 [RP-LP1], 101289940 [RP-LP1], 105748134 [RP-LP1], 101272259 [RP-LP2]).
- IL6 activates IL6R.
- IL6R activates IL6ST.
- IL6ST activates JAK1.
- JAK1 activates STAT3.
- STAT3 activates NFKB1/RELA.
- IL6 activates the complex of IL6R + IL6ST.
- The complex of IL6R + IL6ST activates JAK1.
- SYK activates PIK3CA group (PIK3CA, PIK3CD, PIK3CB, PIK3R3, PIK3R2, PIK3R1) and PLCG1/PLCG2.
- PLCG1/PLCG2 activates Diacylglycerol.
- Diacylglycerol activates PRKCA/PRKCB/PRKCG.
- TLR2/TLR4 activates MYD88.
- MYD88 activates IRAK1/IRAK4.
- IRAK1/IRAK4 activates TRAF6.
- TRAF6 activates the complex of MAP3K7 + TAB2.
- TLR7/TLR8 activates IRAK1/IRAK4.
- TLR3 activates TRAF3.
- TRAF3 activates the complex of IKBKE + TBK1.
- The complex of IKBKE + TBK1 activates IRF3 by phosphorylation.
- IRF3 induces expression of 101274041 [IFNA] group (101274041 [IFNA], 101275016 [IFNA], 101275275 [IFNA], 101287367 [IFNA], 125964698 [IFNA], 125964699 [IFNA], 125964701 [IFNA], 125964702 [IFNA], 125964703 [IFNA]) and IFNB1.
- MAP3K7 indirectly activates MAPK10/MAPK8/MAPK9.
- MAP3K7 activates CHUK/IKBKB/IKBKG by phosphorylation.
- MAPK10/MAPK8/MAPK9 activates JUN/FOS by phosphorylation.
- CHUK/IKBKB/IKBKG phosphorylates NFKBIB/NFKBIA.
- NFKB1/RELA induces expression of NLRP3.
- ISG15 binds IFIH1.
- IFIH1 activates MAVS.
- MAVS activates TRAF3.
- RIGI activates MAVS.
- CASP1 activates IL1B.
- ISG15 binds IRF3.
- CGAS activates Cyclic GMP-AMP.
- Cyclic GMP-AMP activates STING1.
- STING1 binds TBK1.
- TBK1 activates IRF3.
- IFNAR1/IFNAR2 binds JAK1/TYK2.
- JAK1/TYK2 activates STAT1 and STAT2 by phosphorylation.
- STAT2 binds IRF9.
- IRF9 induces expression of ADAR, OAS2/101289192 [OAS], MX1/101282697 [MX] and EIF2AK2.
- STAT1 binds IRF9.
- C1R/C1S activates C2 and 101279376 [C4].
- CFB activates C3.
- C3 activates C3AR1.
- C5 activates C5 group (C5, C6, C7, C8A, C8B, C8G, C9) and C5AR1.
- C5AR1 indirectly activates SELP and VWF.
- C6 group (C6, C7, C8A, C8B, C8G, C9) activates C5 group.
- MBL2/101289647 [MBL] activates MASP1/MASP2.
- MASP1/MASP2 activates MASP1 and F2.
- MASP1 activates CFD.
- CFD activates C3.
- F2 activates F13A1/F13B.

Genes:
- PIK3CA (101278075): phosphatidylinositol 4,5-bisphosphate 3-kinase catalytic subunit alpha isoform [K00922; EC 2.7.1.153]
- PIK3CD (101278974): phosphatidylinositol 4,5-bisphosphate 3-kinase catalytic subunit delta isoform isoform X2 [K00922; EC 2.7.1.153]
- PIK3CB (101283011): phosphatidylinositol 4,5-bisphosphate 3-kinase catalytic subunit beta isoform isoform X1 [K00922; EC 2.7.1.153]
- PLCG1 (101281412): 1-phosphatidylinositol 4,5-bisphosphate phosphodiesterase gamma-1 isoform X1 [K01116; EC 3.1.4.11]
- 101272368: angiotensin-converting enzyme isoform X1 [K01283; EC 3.4.15.1]
- 101274195: LOW QUALITY PROTEIN: angiotensin-converting enzyme-like protein Ace3 [K01283; EC 3.4.15.1]
- F2 (101289120): prothrombin [K01313; EC 3.4.21.5]
- C1R (101269650): complement C1r subcomponent isoform X2 [K01330; EC 3.4.21.41]
- C1S (101269409): complement C1s subcomponent [K01331; EC 3.4.21.42]
- C2 (101281566): complement C2 [K01332; EC 3.4.21.43]
- CFD (101272668): complement factor D [K01334; EC 3.4.21.46]
- CFB (101281312): complement factor B [K01335; EC 3.4.21.47]
- CASP1 (101289850): caspase-1 [K01370; EC 3.4.22.36]
- MMP1 (101270980): interstitial collagenase [K01388; EC 3.4.24.7]
- 101270746: stromelysin-1 isoform X1 [K01394; EC 3.4.24.17]
- NFKB1 (101279857): nuclear factor NF-kappa-B p105 subunit isoform X1 [K02580]
- NFKBIB (101279981): NF-kappa-B inhibitor beta [K02581]
- PIK3R3 (101277568): phosphatidylinositol 3-kinase regulatory subunit gamma isoform X1 [K02649]
- PIK3R2 (101281352): phosphatidylinositol 3-kinase regulatory subunit beta isoform X2 [K02649]
- PIK3R1 (101285437): phosphatidylinositol 3-kinase regulatory subunit alpha isoform X1 [K02649]
- PRKCA (101276350): protein kinase C alpha type [K02677; EC 2.7.11.13]
- RPL10A (101273262): 60S ribosomal protein L10a [K02865]
- RPL10 (101275068): 60S ribosomal protein L10 isoform X1 [K02866]
- 101277521: large subunit ribosomal protein L10e [K02866]
- RPL10L (101279300): 60S ribosomal protein L10-like [K02866]
- 101288454: large subunit ribosomal protein L10e [K02866]
- 105748063: large subunit ribosomal protein L10e [K02866]
- 105748754: large subunit ribosomal protein L10e [K02866]
- 101286525: large subunit ribosomal protein L11e [K02868]
- RPL11 (101287361): 60S ribosomal protein L11 isoform X2 [K02868]
- 101279976: large subunit ribosomal protein L12e [K02870]
- RPL12 (101283737): 60S ribosomal protein L12 [K02870]
- 125961496: large subunit ribosomal protein L12e [K02870]
- 101273346: large subunit ribosomal protein L13Ae [K02872]
- 101277386: large subunit ribosomal protein L13Ae [K02872]
- RPL13A (101278721): 60S ribosomal protein L13a [K02872]
- RPL13 (101271134): 60S ribosomal protein L13 isoform X1 [K02873]
- 101287169: large subunit ribosomal protein L13e [K02873]
- RPL14 (101289343): 60S ribosomal protein L14 [K02875]
- RPL15 (101271515): 60S ribosomal protein L15 [K02877]
- 101278065: large subunit ribosomal protein L15e [K02877]
- 101281408: large subunit ribosomal protein L15e [K02877]
- 101271715: large subunit ribosomal protein L17e [K02880]
- 101278891: large subunit ribosomal protein L17e [K02880]
- RPL17 (101280034): 60S ribosomal protein L17 isoform X1 [K02880]
- 105748455: large subunit ribosomal protein L17e [K02880]
- 117202613: large subunit ribosomal protein L17e [K02880]
- RPL18A (101282920): 60S ribosomal protein L18a [K02882]
- 101290477: large subunit ribosomal protein L18Ae [K02882]
- RPL18 (101289896): 60S ribosomal protein L18 isoform X3 [K02883]
- RPL19 (101279509): 60S ribosomal protein L19 [K02885]
- 101289675: large subunit ribosomal protein L19e [K02885]
- 101275886: large subunit ribosomal protein L21e [K02889]
- 101277385: large subunit ribosomal protein L21e [K02889]
- 101278229: large subunit ribosomal protein L21e [K02889]
- RPL21 (101280261): 60S ribosomal protein L21 [K02889]
- 101283318: large subunit ribosomal protein L21e [K02889]
- 101284064: large subunit ribosomal protein L21e [K02889]
- 101286944: large subunit ribosomal protein L21e [K02889]
- 101287637: large subunit ribosomal protein L21e [K02889]
- 105748460: large subunit ribosomal protein L21e [K02889]
- 117196368: large subunit ribosomal protein L21e [K02889]
- 101273766: large subunit ribosomal protein L22e [K02891]
- 101282648: large subunit ribosomal protein L22e [K02891]
- RPL22L1 (101286451): 60S ribosomal protein L22-like 1 [K02891]
- RPL22 (101290046): 60S ribosomal protein L22 isoform X2 [K02891]
- 125960363: large subunit ribosomal protein L22e [K02891]
- 125960364: large subunit ribosomal protein L22e [K02891]
- 125960475: large subunit ribosomal protein L22e [K02891]
- 125962191: large subunit ribosomal protein L22e [K02891]
- 125964848: large subunit ribosomal protein L22e [K02891]
- 125964849: large subunit ribosomal protein L22e [K02891]
- RPL23A (101274501): 60S ribosomal protein L23a [K02893]
- 101275199: large subunit ribosomal protein L23Ae [K02893]
- 101275827: large subunit ribosomal protein L23Ae [K02893]
- 101282074: large subunit ribosomal protein L23Ae [K02893]
- 101270345: large subunit ribosomal protein L23e [K02894]
- 101272893: large subunit ribosomal protein L23e [K02894]
- RPL23 (101278121): 60S ribosomal protein L23 [K02894]
- 101279666: large subunit ribosomal protein L23e [K02894]
- RPL24 (101280229): 60S ribosomal protein L24 [K02896]
- RSL24D1 (101290393): probable ribosome biogenesis protein RLP24 [K02896]
- RPL26 (101277742): 60S ribosomal protein L26 [K02898]
- RPL26L1 (101278568): 60S ribosomal protein L26-like 1 [K02898]
- 101270908: large subunit ribosomal protein L27Ae [K02900]
- 101282941: large subunit ribosomal protein L27Ae [K02900]
- RPL27A (101285027): 60S ribosomal protein L27a [K02900]
- 101282379: large subunit ribosomal protein L27e [K02901]
- RPL27 (101289854): 60S ribosomal protein L27 [K02901]
- RPL28 (101273236): 60S ribosomal protein L28 [K02903]
- 101285060: large subunit ribosomal protein L28e [K02903]
- 105747778: large subunit ribosomal protein L28e [K02903]
- RPL29 (101287797): 60S ribosomal protein L29 [K02905]
- RPL30 (101280155): 60S ribosomal protein L30 [K02908]
- 101287381: large subunit ribosomal protein L30e [K02908]
- 117197044: large subunit ribosomal protein L30e [K02908]
- RPL31 (101279738): 60S ribosomal protein L31 [K02910]
- 101290364: large subunit ribosomal protein L31e [K02910]
- 117198673: large subunit ribosomal protein L31e [K02910]
- 117200923: large subunit ribosomal protein L31e [K02910]
- 117203706: large subunit ribosomal protein L31e [K02910]
- RPL32 (101273832): 60S ribosomal protein L32 [K02912]
- 101275959: large subunit ribosomal protein L32e [K02912]
- 105748126: large subunit ribosomal protein L32e [K02912]
- 105748719: large subunit ribosomal protein L32e [K02912]
- 101271068: large subunit ribosomal protein L34e [K02915]
- 101272611: large subunit ribosomal protein L34e [K02915]
- RPL34 (101287215): 60S ribosomal protein L34 [K02915]
- 117203583: large subunit ribosomal protein L34e [K02915]
- 101273066: large subunit ribosomal protein L35Ae [K02917]
- 101274196: large subunit ribosomal protein L35Ae [K02917]
- 101274725: large subunit ribosomal protein L35Ae [K02917]
- RPL35A (101278260): 60S ribosomal protein L35a isoform X1 [K02917]
- 101279246: large subunit ribosomal protein L35Ae [K02917]
- 101286895: large subunit ribosomal protein L35Ae [K02917]
- 101289886: large subunit ribosomal protein L35Ae [K02917]
- 117203077: large subunit ribosomal protein L35Ae [K02917]
- RPL35 (101269539): 60S ribosomal protein L35 isoform X1 [K02918]
- 105747918: large subunit ribosomal protein L35e [K02918]
- RPL36 (101274687): 60S ribosomal protein L36 [K02920]
- 101276957: large subunit ribosomal protein L36e [K02920]
- 101289533: large subunit ribosomal protein L36e [K02920]
- 101269860: large subunit ribosomal protein L37Ae [K02921]
- RPL37A (101273984): 60S ribosomal protein L37a [K02921]
- 101279336: large subunit ribosomal protein L37Ae [K02921]
- 117197727: large subunit ribosomal protein L37Ae [K02921]
- RPL37 (101287202): 60S ribosomal protein L37 [K02922]
- 117203659: large subunit ribosomal protein L37e [K02922]
- 117203988: large subunit ribosomal protein L37e [K02922]
- RPL38 (101282997): 60S ribosomal protein L38 [K02923]
- RPL39 (101284845): 60S ribosomal protein L39 [K02924]
- 105747848: large subunit ribosomal protein L39e [K02924]
- 105748534: large subunit ribosomal protein L39e [K02924]
- 105748762: large subunit ribosomal protein L39e [K02924]
- 117200583: large subunit ribosomal protein L39e [K02924]
- RPL3L (101279134): 60S ribosomal protein L3-like isoform X1 [K02925]
- RPL3 (101281849): 60S ribosomal protein L3 [K02925]
- 101284006: large subunit ribosomal protein L3e [K02925]
- UBA52 (101276034): ubiquitin-60S ribosomal protein L40 [K02927]
- 101278350: large subunit ribosomal protein L44e [K02929]
- 101278748: large subunit ribosomal protein L44e [K02929]
- 101281452: large subunit ribosomal protein L44e [K02929]
- RPL36AL (101281652): 60S ribosomal protein L36a-like [K02929]
- RPL36A (101282273): 60S ribosomal protein L36a [K02929]
- 105748917: large subunit ribosomal protein L44e [K02929]
- 125960855: large subunit ribosomal protein L44e [K02929]
- RPL4 (101278340): 60S ribosomal protein L4 [K02930]
- RPL5 (101269180): 60S ribosomal protein L5 isoform X1 [K02932]
- 101286964: large subunit ribosomal protein L5e [K02932]
- 101278422: large subunit ribosomal protein L6e [K02934]
- 101283298: large subunit ribosomal protein L6e [K02934]
- RPL6 (101287756): 60S ribosomal protein L6 [K02934]
- RPL7A (101288292): 60S ribosomal protein L7a isoform X1 [K02936]
- RPL7 (101270484): 60S ribosomal protein L7 [K02937]
- RPL8 (101286000): 60S ribosomal protein L8 [K02938]
- RPL9 (101282543): 60S ribosomal protein L9 [K02940]
- 101288142: large subunit ribosomal protein L9e [K02940]
- RPLP0 (101283542): 60S acidic ribosomal protein P0 [K02941]
- 101270958: large subunit ribosomal protein LP1 [K02942]
- RPLP1 (101271941): 60S acidic ribosomal protein P1 [K02942]
- 101273308: large subunit ribosomal protein LP1 [K02942]
- 101273469: large subunit ribosomal protein LP1 [K02942]
- 101279876: large subunit ribosomal protein LP1 [K02942]
- 101282644: large subunit ribosomal protein LP1 [K02942]
- 101286711: large subunit ribosomal protein LP1 [K02942]
- 101289445: large subunit ribosomal protein LP1 [K02942]
- 101289940: large subunit ribosomal protein LP1 [K02942]
- 105748134: large subunit ribosomal protein LP1 [K02942]
- 101272259: large subunit ribosomal protein LP2 [K02943]
- RPLP2 (101283933): 60S acidic ribosomal protein P2 isoform X1 [K02943]
- RPS10 (101278153): 40S ribosomal protein S10 [K02947]
- RPS11 (101278478): 40S ribosomal protein S11 [K02949]
- 117197257: small subunit ribosomal protein S11e [K02949]
- 101275074: small subunit ribosomal protein S12e [K02951]
- 101283090: small subunit ribosomal protein S12e [K02951]
- 101283551: small subunit ribosomal protein S12e [K02951]
- 117196858: small subunit ribosomal protein S12e [K02951]
- RPS13 (101270265): 40S ribosomal protein S13 [K02953]
- RPS14 (101270736): 40S ribosomal protein S14 [K02955]
- 101275278: small subunit ribosomal protein S14e [K02955]
- 101269853: small subunit ribosomal protein S15Ae [K02957]
- RPS15A (101271087): 40S ribosomal protein S15a [K02957]
- 101273532: small subunit ribosomal protein S15Ae [K02957]
- 101274007: small subunit ribosomal protein S15Ae [K02957]
- RPS15 (101277177): 40S ribosomal protein S15 isoform X2 [K02958]
- 101283042: small subunit ribosomal protein S15e [K02958]
- RPS16 (101276008): 40S ribosomal protein S16 isoform X2 [K02960]
- RPS17 (101276711): 40S ribosomal protein S17 [K02962]
- RPS18 (101285928): 40S ribosomal protein S18 [K02964]
- RPS19 (101279055): 40S ribosomal protein S19 [K02966]
- RPS20 (101280410): 40S ribosomal protein S20 [K02969]
- 105748805: small subunit ribosomal protein S20e [K02969]
- 101269688: small subunit ribosomal protein S21e [K02971]
- RPS21 (101269917): 40S ribosomal protein S21 [K02971]
- 101280782: small subunit ribosomal protein S21e [K02971]
- 101271790: small subunit ribosomal protein S23e [K02973]
- 101274945: 40S ribosomal protein S23-like [K02973]
- RPS23 (101283864): 40S ribosomal protein S23 [K02973]
- RPS24 (101270712): 40S ribosomal protein S24 isoform X3 [K02974]
- RPS25 (101274270): 40S ribosomal protein S25 [K02975]
- 101274912: small subunit ribosomal protein S26e [K02976]
- 101276214: small subunit ribosomal protein S26e [K02976]
- 101282390: small subunit ribosomal protein S26e [K02976]
- 101284940: small subunit ribosomal protein S26e [K02976]
- 101286254: small subunit ribosomal protein S26e [K02976]
- RPS26 (101288411): 40S ribosomal protein S26 [K02976]
- 101289015: small subunit ribosomal protein S26e [K02976]
- 105747913: small subunit ribosomal protein S26e [K02976]
- 105747943: small subunit ribosomal protein S26e [K02976]
- 117196129: small subunit ribosomal protein S26e [K02976]
- 101271253: ubiquitin-40S ribosomal protein S27a-like [K02977]
- RPS27A (101272829): ubiquitin-40S ribosomal protein S27a [K02977]
- 101283555: ubiquitin-40S ribosomal protein S27a-like [K02977]
- 101288223: ubiquitin-40S ribosomal protein S27a-like [K02977]
- 105748220: ubiquitin-40S ribosomal protein S27a-like [K02977]
- 101272034: small subunit ribosomal protein S27e [K02978]
- 101276149: small subunit ribosomal protein S27e [K02978]
- 101280446: small subunit ribosomal protein S27e [K02978]
- 101280532: small subunit ribosomal protein S27e [K02978]
- 101282095: small subunit ribosomal protein S27e [K02978]
- 101284565: small subunit ribosomal protein S27e [K02978]
- RPS27 (101285656): 40S ribosomal protein S27 [K02978]
- RPS27L (101285709): 40S ribosomal protein S27-like [K02978]
- 101286865: small subunit ribosomal protein S27e [K02978]
- 101288767: small subunit ribosomal protein S27e [K02978]
- 105747832: small subunit ribosomal protein S27e [K02978]
- 105748301: small subunit ribosomal protein S27e [K02978]
- 105748434: small subunit ribosomal protein S27e [K02978]
- 117196528: small subunit ribosomal protein S27e [K02978]
- RPS28 (101289831): 40S ribosomal protein S28 [K02979]
- RPS29 (101270375): 40S ribosomal protein S29 [K02980]
- 117200120: small subunit ribosomal protein S29e [K02980]
- 101273620: small subunit ribosomal protein S2e [K02981]
- RPS2 (101278890): 40S ribosomal protein S2 [K02981]
- 101281852: small subunit ribosomal protein S2e [K02981]
- 101271350: LOW QUALITY PROTEIN: ubiquitin-like protein FUBI [K02983]
- 101273879: ubiquitin-like protein FUBI [K02983]
- FAU (101286244): FAU ubiquitin-like and ribosomal protein S30 [K02983]
- 125960985: FAU ubiquitin-like and ribosomal protein S30 [K02983]
- RPS3A (101273235): 40S ribosomal protein S3a [K02984]
- 101288857: small subunit ribosomal protein S3Ae [K02984]
- RPS3 (101281281): 40S ribosomal protein S3 [K02985]
- RPS4X (101278461): 40S ribosomal protein S4, X isoform [K02987]
- 101282327: small subunit ribosomal protein S4e [K02987]
- 101285569: small subunit ribosomal protein S4e [K02987]
- 101273065: small subunit ribosomal protein S5e [K02989]
- RPS5 (101282367): 40S ribosomal protein S5 [K02989]
- 101273702: small subunit ribosomal protein S6e [K02991]
- RPS6 (101274774): 40S ribosomal protein S6 [K02991]
- 101274788: small subunit ribosomal protein S6e [K02991]
- 117196421: small subunit ribosomal protein S6e [K02991]
- 101273646: small subunit ribosomal protein S7e [K02993]
- RPS7 (101276101): 40S ribosomal protein S7 [K02993]
- RPS8 (101282544): 40S ribosomal protein S8 [K02995]
- RPS9 (101273512): 40S ribosomal protein S9 isoform X1 [K02997]
- 101269930: small subunit ribosomal protein SAe [K02998]
- 101270858: small subunit ribosomal protein SAe [K02998]
- RPSA (101287574): 40S ribosomal protein SA [K02998]
- TNF (101269870): tumor necrosis factor [K03156]
- TNFRSF1A (101282502): tumor necrosis factor receptor superfamily member 1A [K03158]
- TRAF3 (101288184): TNF receptor-associated factor 3 isoform X1 [K03174]
- TRAF6 (101277553): TNF receptor-associated factor 6 isoform X1 [K03175; EC 2.3.2.27]
- VWF (101277710): von Willebrand factor isoform X1 [K03900]
- FGA (101277878): fibrinogen alpha chain [K03903]
- FGB (101277474): fibrinogen beta chain isoform X2 [K03904]
- FGG (101278122): fibrinogen gamma chain isoform X1 [K03905]
- F13B (101270996): coagulation factor XIII B chain isoform X2 [K03906]
- F13A1 (101286489): coagulation factor XIII A chain [K03917; EC 2.3.2.13]
- 101279376: complement C4 isoform X1 [K03989]
- C3 (101281425): complement C3 [K03990]
- MBL2 (101284231): LOW QUALITY PROTEIN: mannose-binding protein C [K03991]
- 101289647: mannose-binding protein A-like [K03991]
- MASP1 (101285880): mannan-binding lectin serine protease 1 isoform X1 [K03992; EC 3.4.21.-]
- MASP2 (101283337): mannan-binding lectin serine protease 2 isoform X2 [K03993; EC 3.4.21.104]
- C5 (101279383): complement C5 isoform X1 [K03994]
- C6 (101286425): complement component C6 [K03995]
- C7 (101286676): complement component C7 isoform X1 [K03996]
- C8A (101290142): complement component C8 alpha chain isoform X1 [K03997]
- C8B (101289903): complement component C8 beta chain [K03998]
- C8G (101276914): complement component C8 gamma chain [K03999]
- C9 (101289460): complement component C9 isoform X1 [K04000]
- C3AR1 (101272036): C3a anaphylatoxin chemotactic receptor isoform X2 [K04009]
- C5AR1 (101270207): C5a anaphylatoxin chemotactic receptor 1 [K04010]
- AGTR1 (101269573): type-1 angiotensin II receptor [K04166]
- MAS1 (101279241): proto-oncogene Mas [K04303]
- EGFR (101275398): epidermal growth factor receptor isoform X2 [K04361; EC 2.7.10.1]
- MAPK1 (101273287): mitogen-activated protein kinase 1 isoform X1 [K04371; EC 2.7.11.24]
- MAPK3 (101289394): mitogen-activated protein kinase 3 [K04371; EC 2.7.11.24]
- FOS (101286650): protein c-Fos [K04379]
- TAB2 (101284365): TGF-beta-activated kinase 1 and MAP3K7-binding protein 2 [K04404]
- MAP3K7 (101283961): mitogen-activated protein kinase kinase kinase 7 isoform X1 [K04427; EC 2.7.11.25]
- MAPK10 (101277656): mitogen-activated protein kinase 10 isoform X4 [K04440; EC 2.7.11.24]
- MAPK8 (101281228): mitogen-activated protein kinase 8 isoform X2 [K04440; EC 2.7.11.24]
- MAPK9 (101287701): mitogen-activated protein kinase 9 isoform X5 [K04440; EC 2.7.11.24]
- MAPK13 (101269212): mitogen-activated protein kinase 13 isoform X7 [K04441; EC 2.7.11.24]
- MAPK14 (101269458): mitogen-activated protein kinase 14 isoform X1 [K04441; EC 2.7.11.24]
- 101287579: mitogen-activated protein kinase 12 isoform X6 [K04441; EC 2.7.11.24]
- 101287833: mitogen-activated protein kinase 11 isoform X5 [K04441; EC 2.7.11.24]
- JUN (101288913): transcription factor Jun [K04448]
- CHUK (101281072): inhibitor of nuclear factor kappa-B kinase subunit alpha isoform X1 [K04467; EC 2.7.11.10]
- IL1B (101284892): interleukin-1 beta isoform X2 [K04519]
- STAT3 (101281369): signal transducer and activator of transcription 3 isoform X1 [K04692]
- IRF9 (101272815): interferon regulatory factor 9 isoform X1 [K04693]
- MYD88 (101278425): myeloid differentiation primary response protein MyD88 isoform X1 [K04729]
- IRAK1 (101280639): interleukin-1 receptor-associated kinase 1 isoform X2 [K04730; EC 2.7.11.1]
- IRAK4 (101283238): interleukin-1 receptor-associated kinase 4 isoform X1 [K04733; EC 2.7.11.1]
- NFKBIA (101289477): NF-kappa-B inhibitor alpha [K04734]
- RELA (101270342): transcription factor p65 isoform X1 [K04735]
- IL6R (101274728): interleukin-6 receptor subunit alpha isoform X5 [K05055]
- IL6ST (101287401): interleukin-6 receptor subunit beta isoform X1 [K05060]
- IFNAR1 (101284215): interferon alpha/beta receptor 1 [K05130]
- IFNAR2 (101283958): interferon alpha/beta receptor 2 isoform X1 [K05131]
- TLR3 (101278583): toll-like receptor 3 [K05401]
- TLR7 (101287353): toll-like receptor 7 isoform X1 [K05404]
- IL6 (101281783): LOW QUALITY PROTEIN: interleukin-6 [K05405]
- IL12A (101279088): interleukin-12 subunit alpha [K05406]
- TBK1 (101290315): serine/threonine-protein kinase TBK1 [K05410; EC 2.7.11.10]
- IRF3 (101272168): interferon regulatory factor 3 [K05411]
- 101274041: interferon alpha-1-like [K05414]
- 101275016: interferon alpha-1-like [K05414]
- 101275275: interferon alpha-1-like [K05414]
- 101287367: interferon alpha-3-like [K05414]
- 125964698: interferon alpha-1-like [K05414]
- 125964699: interferon alpha-1-like [K05414]
- 125964701: interferon alpha-3-like [K05414]
- 125964702: interferon alpha-3-like [K05414]
- 125964703: interferon alpha-3-like [K05414]
- IFNB1 (101289058): interferon beta [K05415]
- CSF3 (101286580): granulocyte colony-stimulating factor [K05423]
- IL12B (101272835): interleukin-12 subunit beta [K05425]
- CSF2 (101286998): granulocyte-macrophage colony-stimulating factor [K05427]
- IL2 (101274648): interleukin-2 [K05429]
- SYK (101281971): tyrosine-protein kinase SYK isoform X1 [K05855; EC 2.7.10.2]
- PLCG2 (101285216): 1-phosphatidylinositol 4,5-bisphosphate phosphodiesterase gamma-2 [K05859; EC 3.1.4.11]
- ADAM17 (101272366): disintegrin and metalloproteinase domain-containing protein 17 isoform X1 [K06059; EC 3.4.24.86]
- SELP (101290454): P-selectin isoform X1 [K06496]
- NRP1 (101283100): neuropilin-1 isoform X2 [K06724]
- IKBKB (101285763): inhibitor of nuclear factor kappa-B kinase subunit beta isoform X1 [K07209; EC 2.7.11.10]
- IKBKG (101272428): NF-kappa-B essential modulator isoform X1 [K07210]
- IKBKE (101273673): inhibitor of nuclear factor kappa-B kinase subunit epsilon isoform X4 [K07211; EC 2.7.11.10]
- HBEGF (101272130): proheparin-binding EGF-like growth factor [K08523]
- TMPRSS2 (101283194): transmembrane protease serine 2 isoform X2 [K09633; EC 3.4.21.122]
- ACE2 (101283738): angiotensin-converting enzyme 2 isoform X1 [K09708; EC 3.4.17.23]
- CXCL8 (101278129): interleukin-8 [K10030]
- TLR2 (101276053): toll-like receptor 2 [K10159]
- TLR4 (101282217): toll-like receptor 4 isoform X1 [K10160]
- TLR8 (101287601): toll-like receptor 8 [K10170]
- JAK1 (101275383): tyrosine-protein kinase JAK1 [K11217; EC 2.7.10.2]
- TYK2 (101278346): non-receptor tyrosine-protein kinase TYK2 isoform X2 [K11219; EC 2.7.10.2]
- STAT1 (101272458): signal transducer and activator of transcription 1-alpha/beta isoform X1 [K11220]
- STAT2 (101281591): signal transducer and activator of transcription 2 isoform X1 [K11221]
- ISG15 (101275176): ubiquitin-like protein ISG15 [K12159]
- RIGI (101277446): LOW QUALITY PROTEIN: antiviral innate immune response receptor RIG-I [K12646; EC 5.6.2.6]
- IFIH1 (101271323): interferon-induced helicase C domain-containing protein 1 isoform X2 [K12647; EC 5.6.2.6]
- MAVS (101284556): mitochondrial antiviral-signaling protein isoform X4 [K12648]
- STING1 (101275872): stimulator of interferon genes protein isoform X1 [K12654]
- CXCL10 (101289273): C-X-C motif chemokine 10 [K12671]
- NLRP3 (101282000): NACHT, LRR and PYD domains-containing protein 3 isoform X1 [K12800]
- ADAR (101278697): double-stranded RNA-specific adenosine deaminase isoform X6 [K12968; EC 3.5.4.37]
- OAS2 (101277868): LOW QUALITY PROTEIN: 2'-5'-oligoadenylate synthase 2 [K14216; EC 2.7.7.84]
- 101289192: 2'-5'-oligoadenylate synthase 1 isoform X2 [K14216; EC 2.7.7.84]
- 101289706: C-C motif chemokine 2 [K14624]
- 101282697: interferon-induced GTP-binding protein Mx [K14754]
- MX1 (101282947): LOW QUALITY PROTEIN: interferon-induced GTP-binding protein Mx1 [K14754]
- EIF2AK2 (101270256): interferon-induced, double-stranded RNA-activated protein kinase isoform X1 [K16195; EC 2.7.11.1]
- CGAS (101289557): cyclic GMP-AMP synthase isoform X1 [K17834; EC 2.7.7.86]
- PRKCB (101277002): protein kinase C beta type isoform X1 [K19662; EC 2.7.11.13]
- PRKCG (101276418): protein kinase C gamma type isoform X1 [K19663; EC 2.7.11.13]
- CYBB (101279174): cytochrome b-245 heavy chain [K21421; EC 1.-.-.-]
